GDP-L-fucose biosynthesis via de novo pathway in Sediminitomix flava

Class: Nucleotide-sugar biosynthesis. Proteins placed by automatic annotation (unreviewed entries).

Sub-pathway: GDP-L-fucose from GDP-alpha-D-mannose
Step 2 of 2: GDP-L-fucose synthase (EC 1.1.1.271). Genes: fcl (BC781_104208, A0A315Z7K4), fcl (BC781_102867, A0A315ZER2)
  GDP-beta-L-fucose + NADP(+) = GDP-4-dehydro-alpha-D-rhamnose + NADPH + H(+) [RHEA:18885]
